Menaquinone biosynthesis in Mycolicibacterium agri

Class: Quinol/quinone metabolism. Proteins placed by automatic annotation (unreviewed entries).

Sub-pathway: menaquinol from 1,4-dihydroxy-2-naphthoate
Step 1 of 2: 1,4-dihydroxy-2-naphthoate polyprenyltransferase (EC 2.5.1.74). Genes: menA (CQY20_09355, A0A2A7N7C0)
  an all-trans-polyprenyl diphosphate + 1,4-dihydroxy-2-naphthoate + H(+) = a 2-demethylmenaquinol + CO2 + diphosphate [RHEA:26478]
Step 2 of 2: demethylmenaquinone methyltransferase (EC 2.1.1.163). Genes: menG (CQY20_09655, A0A2A7N8Q8)
  a 2-demethylmenaquinol + S-adenosyl-L-methionine = a menaquinol + S-adenosyl-L-homocysteine + H(+) [RHEA:42640]

Not placed at a step:
Member: o-succinylbenzoate synthase (EC 4.2.1.113). Genes: menC (CQY20_09580, A0A2A7N8J6)
  (1R,6R)-6-hydroxy-2-succinyl-cyclohexa-2,4-diene-1-carboxylate = 2-succinylbenzoate + H2O [RHEA:10196]
Member: 2-succinyl-5-enolpyruvyl-6-hydroxy-3-cyclohexene-1-carboxylic-acid synthase (EC 2.2.1.9). Genes: menD (CQY20_09620, A0A2A7N6Z3)
  isochorismate + 2-oxoglutarate + H(+) = 5-enolpyruvoyl-6-hydroxy-2-succinyl-cyclohex-3-ene-1-carboxylate + CO2 [RHEA:25593]
Member: 1,4-dihydroxy-2-naphthoyl-CoA synthase (EC 4.1.3.36). Genes: menB (CQY20_09520, A0A2A7N8I4)
  2-succinylbenzoyl-CoA + H(+) = 1,4-dihydroxy-2-naphthoyl-CoA + H2O [RHEA:26562]
Other members. Genes: CQY20_17670 (A0A2A7MYG5)
